One subsystem of EMBL GEMs Insolitispirillum peregrinum DSM 11589, a genome-scale metabolic model of Insolitispirillum peregrinum DSM 11589: 44 reactions and 26 genes.
The model file names no subsystems; reactions are grouped by the subsystem or pathway that their identifiers have in BiGG, VMH, KEGG or MetaCyc, so a group may be only a fragment of its pathway.

1. Acyl-CoA dehydrogenase (butanoyl-CoA), EC 1.3.99.3
   Butanoyl-CoA + FAD <=> Crotonoyl-CoA + FADH2  (cytosol)
   Genes: WP_076398916.1 or WP_076399413.1 or WP_076401290.1

2. 3-hydroxyacyl-CoA dehydratase (3-hydroxybutanoyl-CoA), EC 4.2.1.55
   (S)-3-Hydroxybutanoyl-CoA <=> Crotonoyl-CoA + H2O  (cytosol)
   Genes: WP_076399675.1 or WP_076400764.1 or WP_076401756.1 or WP_076402179.1

3. Acyl-CoA dehydrogenase (hexanoyl-CoA), EC 1.3.99.3
   FAD + Hexanoyl-CoA (n-C6:0CoA) <=> FADH2 + Trans-Hex-2-enoyl-CoA  (cytosol)
   Genes: WP_076398916.1 or WP_076399413.1 or WP_076401290.1

4. 3-hydroxyacyl-CoA dehydratase (3-hydroxyhexanoyl-CoA), EC 4.2.1.74
   (S)-3-Hydroxyhexanoyl-CoA <=> H2O + Trans-Hex-2-enoyl-CoA  (cytosol)
   Genes: WP_076399675.1 or WP_076400764.1 or WP_076401756.1 or WP_076402179.1

5. Acyl-CoA dehydrogenase (octanoyl-CoA), EC 1.3.99.3
   FAD + Octanoyl-CoA (n-C8:0CoA) <=> FADH2 + Trans-Oct-2-enoyl-CoA  (cytosol)
   Genes: WP_076398916.1 or WP_076401290.1

6. 3-hydroxyacyl-CoA dehydratase (3-hydroxyoctanoyl-CoA), EC 4.2.1.74
   (S)-3-Hydroxyoctanoyl-CoA <=> H2O + Trans-Oct-2-enoyl-CoA  (cytosol)
   Genes: WP_076399675.1 or WP_076400764.1 or WP_076401756.1 or WP_076402179.1

7. Acyl-CoA dehydrogenase (decanoyl-CoA), EC 1.3.99.3
   Decanoyl-CoA (n-C10:0CoA) + FAD <=> Trans-Dec-2-enoyl-CoA + FADH2  (cytosol)
   Genes: WP_076398916.1 or WP_076401290.1

8. 3-hydroxyacyl-CoA dehydratase (3-hydroxydecanoyl-CoA), EC 4.2.1.74
   (S)-3-Hydroxydecanoyl-CoA <=> Trans-Dec-2-enoyl-CoA + H2O  (cytosol)
   Genes: WP_076399675.1 or WP_076400764.1 or WP_076401756.1 or WP_076402179.1

9. Acyl-CoA dehydrogenase (dodecanoyl-CoA), EC 1.3.99.3
   Dodecanoyl-CoA (n-C12:0CoA) + FAD => Trans-Dodec-2-enoyl-CoA + FADH2  (cytosol)
   Genes: WP_076398916.1 or WP_076401290.1

10. 3-hydroxyacyl-CoA dehydratase (3-hydroxydodecanoyl-CoA), EC 4.2.1.74
   (S)-3-Hydroxydodecanoyl-CoA <=> Trans-Dodec-2-enoyl-CoA + H2O  (cytosol)
   Genes: WP_076399675.1 or WP_076400764.1 or WP_076401756.1 or WP_076402179.1

11. Acyl-CoA dehydrogenase (tetradecanoyl-CoA), EC 1.3.99.3
   FAD + Tetradecanoyl-CoA (n-C14:0CoA) <=> FADH2 + Trans-Tetradec-2-enoyl-CoA  (cytosol)
   Genes: WP_076398916.1 or WP_076401290.1

12. 3-cis-2-trans-enoyl-CoA isomerase, EC 5.3.3.8
   Tetradecenoyl-CoA (n-C14:1CoA) <=> Trans-Tetradec-2-enoyl-CoA  (cytosol)
   Genes: WP_076399675.1 or WP_076401704.1 or WP_076401756.1 or WP_076402179.1

13. 3-hydroxyacyl-CoA dehydratase (3-hydroxytetradecanoyl-CoA), EC 4.2.1.74
   (S)-3-Hydroxytetradecanoyl-CoA <=> H2O + Trans-Tetradec-2-enoyl-CoA  (cytosol)
   Genes: WP_076399675.1 or WP_076400764.1 or WP_076401756.1 or WP_076402179.1

14. Acyl-CoA dehydrogenase (hexadecanoyl-CoA), EC 1.3.99.3
   FAD + Palmitoyl-CoA (n-C16:0CoA) <=> FADH2 + Trans-Hexadec-2-enoyl-CoA  (cytosol)
   Genes: WP_076398916.1 or WP_076401290.1

15. 3-cis-2-trans-enoyl-CoA isomerase, EC 5.3.3.8
   Hexadecenoyl-CoA (n-C16:1CoA) <=> Trans-Hexadec-2-enoyl-CoA  (cytosol)
   Genes: WP_076399675.1 or WP_076401704.1 or WP_076401756.1 or WP_076402179.1

16. 3-hydroxyacyl-CoA dehydratase (3-hydroxyhexadecanoyl-CoA), EC 4.2.1.74
   (S)-3-Hydroxyhexadecanoyl-CoA <=> H2O + Trans-Hexadec-2-enoyl-CoA  (cytosol)
   Genes: WP_076399675.1 or WP_076400764.1 or WP_076401756.1 or WP_076402179.1

17. Acyl-CoA dehydrogenase (octadecanoyl-CoA)
   FAD + Stearoyl-CoA (n-C18:0CoA) <=> FADH2 + Trans-Octadec-2-enoyl-CoA  (cytosol)
   Genes: WP_076398916.1 or WP_076401290.1

18. 3-cis-2-trans-enoyl-CoA isomerase, EC 5.3.3.8
   Octadecenoyl-CoA (n-C18:1CoA) <=> Trans-Octadec-2-enoyl-CoA  (cytosol)
   Genes: WP_076399675.1 or WP_076401704.1 or WP_076401756.1 or WP_076402179.1

19. 3-hydroxyacyl-CoA dehydratase (3-hydroxyoctadecanoyl-CoA), EC 4.2.1.134
   (S)-3-Hydroxyoctadecanoyl-CoA <=> H2O + Trans-Octadec-2-enoyl-CoA  (cytosol)
   Genes: WP_076399675.1 or WP_076401756.1 or WP_076402179.1

20. Acetyl-CoA C-acetyltransferase, EC 2.3.1.9
   2 Acetyl-CoA <=> Acetoacetyl-CoA + CoA  (cytosol)
   Genes: WP_076399382.1 or WP_076400872.1

21. 3-hydroxyacyl-CoA dehydrogenase (acetoacetyl-CoA), EC 1.1.1.35
   Acetoacetyl-CoA + H+ + NADH <=> (S)-3-Hydroxybutanoyl-CoA + NAD+  (cytosol)
   Genes: WP_076398949.1

22. 3-hydroxyacyl-CoA dehydrogenase (acetoacetyl-CoA), EC 1.1.1.35
   (S)-3-Hydroxybutanoyl-CoA + NAD+ => Acetoacetyl-CoA + H+ + NADH  (cytosol)
   Genes: WP_076399414.1 or WP_076401704.1

23. 3-ketoacyl-CoA thiolase, EC 2.3.1.9
   Acetoacetyl-CoA + CoA => 2 Acetyl-CoA  (cytosol)
   Genes: WP_076400623.1

24. Acetyl-CoA carboxylase, EC 6.4.1.2
   Acetyl-CoA + ATP + Bicarbonate => ADP + H+ + Malonyl-CoA + Phosphate  (cytosol)
   Genes: WP_076399352.1 and WP_076399466.1 and WP_076401206.1 and WP_076401207.1

25. Malonyl-CoA-ACP transacylase, EC 2.3.1.86
   Acyl carrier protein + Malonyl-CoA <=> CoA + Malonyl-[acyl-carrier protein]  (cytosol)
   Genes: WP_076399957.1 or WP_076401432.1 or (WP_076399953.1 and WP_076399957.1)

26. Beta-ketoacyl-ACP synthase, EC 2.3.1.86
   Acetyl-ACP + H+ + Malonyl-[acyl-carrier protein] => Acyl carrier protein + Acetoacetyl-ACP + CO2  (cytosol)
   Genes: WP_076398494.1 or WP_076399952.1

27. Acetyl-CoA ACP transacylase, EC 2.3.1.86
   Acyl carrier protein + Acetyl-CoA <=> Acetyl-ACP + CoA  (cytosol)
   Genes: WP_076398494.1 or WP_076399952.1 or (WP_076398494.1 and WP_076399953.1)

28. Beta-ketoacyl-ACP synthase (2), EC 2.3.1.180
   Acetyl-CoA + H+ + Malonyl-[acyl-carrier protein] => Acetoacetyl-ACP + CO2 + CoA  (cytosol)
   Genes: WP_076398494.1 or WP_076399952.1

29. 3-hydroxy-myristoyl-ACP synthesis
   Dodecanoyl-ACP (n-C12:0ACP) + 2 H+ + Malonyl-[acyl-carrier protein] + NADPH => (R)-3-Hydroxytetradecanoyl-[acyl-carrier protein] + Acyl carrier protein + CO2 + NADP+  (cytosol)
   Genes: WP_076399952.1 and WP_076399955.1

30. Malonyl-ACP decarboxylase, EC 4.1.1.87
   H+ + Malonyl-[acyl-carrier protein] => Acetyl-ACP + CO2  (cytosol)
   Genes: WP_076398494.1 or WP_076399461.1 or WP_076399952.1 or (WP_076401435.1 and WP_076401436.1)

31. 3-hydroxyacyl-CoA dehydrogenase (3-oxohexanoyl-CoA), EC 1.1.1.35
   3-Oxohexanoyl-CoA + H+ + NADH <=> (S)-3-Hydroxyhexanoyl-CoA + NAD+  (cytosol)
   Genes: WP_076398949.1

32. 3-hydroxyacyl-CoA dehydrogenase (3-oxohexanoyl-CoA), EC 1.1.1.35
   (S)-3-Hydroxyhexanoyl-CoA + NAD+ => 3-Oxohexanoyl-CoA + H+ + NADH  (cytosol)
   Genes: WP_076399414.1 or WP_076401704.1

33. 3-hydroxyacyl-CoA dehydrogenase (3-oxooctanoyl-CoA), EC 1.1.1.35
   3-Oxooctanoyl-CoA + H+ + NADH <=> (S)-3-Hydroxyoctanoyl-CoA + NAD+  (cytosol)
   Genes: WP_076398949.1

34. 3-hydroxyacyl-CoA dehydrogenase (3-oxooctanoyl-CoA), EC 1.1.1.35
   (S)-3-Hydroxyoctanoyl-CoA + NAD+ => 3-Oxooctanoyl-CoA + H+ + NADH  (cytosol)
   Genes: WP_076399414.1 or WP_076401704.1

35. 3-hydroxyacyl-CoA dehydrogenase (3-oxodecanoyl-CoA), EC 1.1.1.35
   3-Oxodecanoyl-CoA + H+ + NADH <=> (S)-3-Hydroxydecanoyl-CoA + NAD+  (cytosol)
   Genes: WP_076398949.1

36. 3-hydroxyacyl-CoA dehydrogenase (3-oxodecanoyl-CoA), EC 1.1.1.35
   (S)-3-Hydroxydecanoyl-CoA + NAD+ => 3-Oxodecanoyl-CoA + H+ + NADH  (cytosol)
   Genes: WP_076399414.1 or WP_076401704.1

37. 3-hydroxyacyl-CoA dehydrogenase (3-oxododecanoyl-CoA), EC 1.1.1.35
   3-Oxododecanoyl-CoA + H+ + NADH <=> (S)-3-Hydroxydodecanoyl-CoA + NAD+  (cytosol)
   Genes: WP_076398949.1

38. 3-hydroxyacyl-CoA dehydrogenase (3-oxododecanoyl-CoA), EC 1.1.1.35
   (S)-3-Hydroxydodecanoyl-CoA + NAD+ => 3-Oxododecanoyl-CoA + H+ + NADH  (cytosol)
   Genes: WP_076399414.1 or WP_076401704.1

39. 3-hydroxyacyl-CoA dehydrogenase (3-oxotetradecanoyl-CoA), EC 1.1.1.35
   3-Oxotetradecanoyl-CoA + H+ + NADH <=> (S)-3-Hydroxytetradecanoyl-CoA + NAD+  (cytosol)
   Genes: WP_076398949.1

40. 3-hydroxyacyl-CoA dehydrogenase (3-oxotetradecanoyl-CoA), EC 1.1.1.35
   (S)-3-Hydroxytetradecanoyl-CoA + NAD+ => 3-Oxotetradecanoyl-CoA + H+ + NADH  (cytosol)
   Genes: WP_076399414.1 or WP_076401704.1

41. 3-hydroxyacyl-CoA dehydrogenase (3-oxohexadecanoyl-CoA), EC 1.1.1.35
   3-Oxohexadecanoyl-CoA + H+ + NADH <=> (S)-3-Hydroxyhexadecanoyl-CoA + NAD+  (cytosol)
   Genes: WP_076398949.1

42. 3-hydroxyacyl-CoA dehydrogenase (3-oxohexadecanoyl-CoA), EC 1.1.1.35
   (S)-3-Hydroxyhexadecanoyl-CoA + NAD+ => 3-Oxohexadecanoyl-CoA + H+ + NADH  (cytosol)
   Genes: WP_076399414.1 or WP_076401704.1

43. 3-hydroxyacyl-CoA dehydrogenase (3-oxooctadecanoyl-CoA), peroxisomal, EC 1.1.1.35
   3-Oxooctadecanoyl-CoA + H+ + NADH <=> (S)-3-Hydroxyoctadecanoyl-CoA + NAD+  (cytosol)
   Genes: WP_076398949.1

44. 3-hydroxyacyl-CoA dehydrogenase (3-oxooctadecanoyl-CoA), EC 1.1.1.35
   (S)-3-Hydroxyoctadecanoyl-CoA + NAD+ => 3-Oxooctadecanoyl-CoA + H+ + NADH  (cytosol)
   Genes: WP_076401704.1

Genes: WP_076399382.1, WP_076400872.1, WP_076399352.1, WP_076399466.1, WP_076401206.1, WP_076401207.1, WP_076398916.1, WP_076399413.1, WP_076401290.1, WP_076398494.1, WP_076399952.1, WP_076399953.1, WP_076399675.1, WP_076401704.1, WP_076401756.1, WP_076402179.1, WP_076400764.1, WP_076398949.1, WP_076399414.1, WP_076399955.1, WP_076400623.1, WP_076399461.1, WP_076401435.1, WP_076401436.1, WP_076399957.1, WP_076401432.1

Subsystem: Membrane Lipid Metabolism